MapMan bin: Solute transport > carrier-mediated transport > MFS superfamily > MFS-type solute transporter
Species: Ostreococcus lucimarinus
Database: MapMan bin assignment (Mercator4 X4, Ensembl Plants 39)
Identifier: 24.2.2.15
Parent bin: Solute transport > carrier-mediated transport > MFS superfamily

Genes assigned to this bin (2):
- OSTLU_3784 (predicted protein)
- OSTLU_30525 (predicted protein)
